Fatty acid oxidation in Enterococcus cecorum DSM 20682
Subsystem of AGORA2 Enterococcus cecorum DSM 20682, a genome-scale metabolic model of Enterococcus cecorum DSM 20682, version 2.01. It holds 3 reactions and 4 genes.

1. Acetyl Coenzyme A Carboxylase, EC 6.4.1.2
   Acetyl-CoA + ATP + Bicarbonate -> ADP + H+ + Malonyl-CoA + phosphate  (cytosol)
   Genes: g.29600.CDS.1905
   Rhea 11311; KEGG R00742; MetaNetX MNXR95219

2. Malonyl Coenzyme A-Acp Transacylase, EC 2.3.1.85
   acyl carrier protein + Malonyl-CoA <-> CoA + Malonyl-[acyl-carrier protein]  (cytosol)
   Genes: g.29600.CDS.2049
   MetaNetX MNXR35619

3. Acetyl Coenzyme A Acp Transacylase, EC 2.3.1.38
   acyl carrier protein + Acetyl-CoA <-> Acetyl-ACP + CoA  (cytosol)
   Genes: g.29600.CDS.2071 and g.29600.CDS.2173
   MetaNetX MNXR35617

Genes: g.29600.CDS.1905, g.29600.CDS.2071, g.29600.CDS.2173, g.29600.CDS.2049